Organism: Populus tomentosa. Proteins placed by automatic annotation (unreviewed entries).

Other members. Genes: PMPO (Potri.002G173800, A0A385JHX0)

Pathway: pyridoxal 5'-phosphate salvage (cofactor metabolism) in Populus tomentosa.
